EMBL GEMs Tenacibaculum ovolyticum DSM 18103: Nucleotide Metabolism
Organism: Tenacibaculum ovolyticum DSM 18103
3 reactions and 3 genes.
The model file names no subsystems; reactions are grouped by the subsystem or pathway that their identifiers have in BiGG, VMH, KEGG or MetaCyc, so a group may be only a fragment of its pathway.

- AMP + Inorganic triphosphate <-> ADP + Diphosphate in the cytosol. Adenylate kinase (Inorganic triphosphate) (EC 2.7.4.3), encoded by WP_081411124.1.
- ATP + Ammonium + UTP -> ADP + CTP + 2 H+ + Phosphate in the cytosol. CTP synthase  NH3 (EC 6.3.4.2), encoded by WP_028888799.1.
- H+ + H2O + 5-Methylcytosine <-> Ammonium + Thymine in the cytosol. 5-Methylcytosine aminohydrolase (EC 3.5.4.1), encoded by WP_028887345.1.